Organism: Chara braunii
Source: MapMan bin assignment (PLAZA 5.0)

TFIIa basal factor heterodimer (2):
CBR_g12166, CBR_g12164

Basal factor (1):
CBR_g39879

TFIIe basal factor heterodimer (2):
CBR_g21779, CBR_g8498

TFIIf basal factor heterodimer (3):
CBR_g31689, CBR_g38333, CBR_g51547

TFIIh basal factor complex (13):
CBR_g21234, CBR_g28523, CBR_g29551, CBR_g3032, CBR_g34305, CBR_g36358, CBR_g37868, CBR_g44575, CBR_g45648, CBR_g45762, CBR_g47089, CBR_g51826, CBR_g663

TATA box-binding protein (TBP) regulation (4):
CBR_g31500, CBR_g34808, CBR_g40782, CBR_g57043

SNAP snRNA factor complex (2):
CBR_g54313, CBR_g2811

MapMan bin: RNA biosynthesis > RNA polymerase II-dependent transcription > transcription initiation
Identifier: 15.3.3
Parent bin: RNA biosynthesis > RNA polymerase II-dependent transcription
Child terms with annotated genes: RNA biosynthesis > RNA polymerase II-dependent transcription > transcription initiation > TFIIa basal transcription factor heterodimer (2); RNA biosynthesis > RNA polymerase II-dependent transcription > transcription initiation > basal transcription factor (TFIIb) (1); RNA biosynthesis > RNA polymerase II-dependent transcription > transcription initiation > TFIIe basal transcription factor heterodimer (2); RNA biosynthesis > RNA polymerase II-dependent transcription > transcription initiation > TFIIf basal transcription factor heterodimer (3); RNA biosynthesis > RNA polymerase II-dependent transcription > transcription initiation > TFIIh basal transcription factor complex (13); RNA biosynthesis > RNA polymerase II-dependent transcription > transcription initiation > TATA box-binding protein (TBP) regulation (4); RNA biosynthesis > RNA polymerase II-dependent transcription > transcription initiation > SNAP snRNA transcription factor complex (2)
